Organism: Aquaticitalea lipolytica. Proteins placed by automatic annotation (unreviewed entries).

Sub-pathway: FAD from FMN
Step 1 of 1: FAD synthase (EC 2.7.7.2); riboflavin kinase (EC 2.7.1.26). Genes: ribF (GCM10011531_20450, A0A8J2XJ60)
  FMN + ATP + H(+) = FAD + diphosphate [RHEA:17237]
  riboflavin + ATP = FMN + ADP + H(+) [RHEA:14357]

Pathway: FAD biosynthesis (cofactor biosynthesis) in Aquaticitalea lipolytica.
